UDP-sugars interconversion

Organism: Solanum pennellii
Source: SpennelliiCyc enzyme list, placed on PMN pathways by enzyme name (computationally predicted pathway/genome database)

Reaction steps:
[UDP-β-L-rhamnose biosynthesis]
1. UDP-α-D-glucose => H2O + UDP-4-dehydro-6-deoxy-α-D-glucose (EC 4.2.1.76; UDP-GLUCOSE-46-DEHYDRATASE-RXN)
   enzyme: UDP-glucose 4,6-dehydratase, encoded by Sopen07g030400, Sopen08g022760, Sopen10g003420
2. UDP-4-dehydro-6-deoxy-α-D-glucose <=> UDP-4-dehydro-β-L-rhamnose (EC 5.1.3; RXN-18332)
   enzyme: UDP-4-dehydro-6-deoxy-alpha-D-glucose 3,5-epimerase, encoded by Sopen07g030400, Sopen08g022760, Sopen08g028500, Sopen10g003420
3. UDP-4-dehydro-β-L-rhamnose + NADPH + H+ => UDP-β-L-rhamnose + NADP+ (EC 1.1.1; RXN-10740)
   enzyme: UDP-4-keto-rhamnose-4-keto-reductase, encoded by Sopen07g030400, Sopen08g022760, Sopen08g028500, Sopen10g003420
[UDP-α-D-glucuronate biosynthesis (from UDP-glucose)]
4. UDP-α-D-glucose + H2O + 2 NAD+ => UDP-α-D-glucuronate + 2 NADH + 3 H+ (EC 1.1.1.22; UGD-RXN)
   enzyme: UDP-glucose 6-dehydrogenase, encoded by Sopen12g026930, Sopen02g016270, Sopen02g033400, Sopen03g034390, Sopen06g026840
[UDP-α-D-xylose biosynthesis]
5. UDP-α-D-glucuronate + H+ => UDP-α-D-xylose + CO2 (EC 4.1.1.35; UDP-GLUCURONATE-DECARBOXYLASE-RXN)
   enzyme: UDP-xylose synthase, encoded by Sopen06g031080, Sopen12g034150, Sopen09g001400, Sopen09g001440, Sopen09g001700, Sopen09g029930, Sopen09g029940, Sopen04g005590, Sopen10g035300, Sopen01g004930, Sopen01g028320, Sopen11g025920, Sopen11g026460, Sopen05g033070
[UDP-D-apiose biosynthesis (from UDP-D-glucuronate)]
6. H+ + UDP-α-D-glucuronate => UDP-D-apiose + CO2 (EC 4.1.1; RXN-7770)
[UDP-α-D-galacturonate biosynthesis I (from UDP-D-glucuronate)]
7. UDP-α-D-glucuronate => UDP-α-D-galacturonate (EC 5.1.3.6; UDP-GLUCURONATE-4-EPIMERASE-RXN)
   enzyme: UDP-glucuronate 4-epimerase, encoded by Sopen07g002320, Sopen12g033260, Sopen12g033320, Sopen08g027810, Sopen03g023360, Sopen09g035230, Sopen10g007490, Sopen01g036950, Sopen05g029460, Sopen05g032260, Sopen12g005550
[UDP-β-L-arabinose biosynthesis I (from UDP-α-D-xylose)]
8. UDP-α-D-xylose <=> UDP-β-L-arabinopyranose (EC 5.1.3.5; UDP-ARABINOSE-4-EPIMERASE-RXN)
   enzyme: UDP-xylose 4-epimerase, encoded by Sopen07g023110, Sopen02g018710, Sopen02g009550, Sopen08g028890, Sopen12g002350

Genes (39): Sopen07g030400, Sopen08g022760, Sopen10g003420, Sopen08g028500, Sopen12g026930, Sopen02g016270, Sopen02g033400, Sopen03g034390, Sopen06g026840, Sopen06g031080, Sopen12g034150, Sopen09g001400, Sopen09g001440, Sopen09g001700, Sopen09g029930, Sopen09g029940, Sopen04g005590, Sopen10g035300, Sopen01g004930, Sopen01g028320, Sopen11g025920, Sopen11g026460, Sopen05g033070, Sopen07g002320, Sopen12g033260, Sopen12g033320, Sopen08g027810, Sopen03g023360, Sopen09g035230, Sopen10g007490, Sopen01g036950, Sopen05g029460, Sopen05g032260, Sopen12g005550, Sopen07g023110, Sopen02g018710, Sopen02g009550, Sopen08g028890, Sopen12g002350

Identifier: PWY-5114
Pathway class: Metabolite Interconversion; UDP-sugar Biosynthesis
Sub-pathways: UDP-α-D-galacturonate biosynthesis I (from UDP-D-glucuronate); UDP-α-D-xylose biosynthesis; UDP-β-L-arabinose biosynthesis I (from UDP-α-D-xylose); UDP-β-L-rhamnose biosynthesis
Linked pathways: UDP-α-D-galacturonate -> UDP-α-D-galacturonate biosynthesis II (from D-galacturonate); UDP-β-L-arabinopyranose -> UDP-β-L-arabinose biosynthesis II (from β-L-arabinose)
Evidence in the reference record: computational

Summary (from the reference record of this pathway):
This super-pathway shows the interconnectivity of UDP-sugars in plants. For additional details on the various sugars, see the individual subpathways.
